Organism: Arabidopsis thaliana
Source: MapMan bin assignment (PLAZA 5.0)

Genes assigned to this bin (1):
- AT5G66120 (3-dehydroquinate synthase)

MapMan bin: Amino acid metabolism > biosynthesis > shikimate family > shikimate pathway > 3-dehydroquinate synthase
Identifier: 4.1.5.1.2
Parent bin: Amino acid metabolism > biosynthesis > shikimate family > shikimate pathway
